Target: Cend1
Organism: Rattus norvegicus (translated from human by orthology)
Evidence: text mining, prediction, high-throughput screens or automatic expansion of pathway diagrams; not curated as such by hand
Identifier: Q5FVI4
Protein name: Cell cycle exit and neuronal differentiation protein 1

Text-mined or predicted regulation:
- Sp1 (Transcription factor Sp1) induces transcription of Cend1 [ExTRI, GEREDB; PMID 16181419]
- Transcription factors without a cited paper, each regulates transcription of Cend1: A0A8I5ZMQ8, Egr1 [PAZAR, DoRothEA confidence D]